Photosynthesis > photophosphorylation > ATP synthase complex > peripheral CF1 subcomplex > subunit gamma
Oryza sativa Kitaake, MapMan bin assignment (PLAZA 5.0)

Identifier: 1.1.9.2.3
Parent bin: Photosynthesis > photophosphorylation > ATP synthase complex > peripheral CF1 subcomplex

Genes assigned to this bin (1):
- OsKitaake07g159200
